Organism: Devosia marina. Proteins placed by automatic annotation (unreviewed entries).

Sub-pathway: isopentenyl diphosphate from 1-deoxy-D-xylulose 5-phosphate
Step 3 of 6: 4-(cytidine 5'-diphospho)-2-C-methyl-D-erythritol kinase (EC 2.7.1.148). Genes: ispE (GO014_16120, A0A7X3K4M8)
  4-CDP-2-C-methyl-D-erythritol + ATP = 4-CDP-2-C-methyl-D-erythritol 2-phosphate + ADP + H(+) [RHEA:18437]
Step 4 of 6: 2-C-methyl-D-erythritol 2,4-cyclodiphosphate synthase (EC 4.6.1.12); 2-C-methyl-D-erythritol 4-phosphate cytidylyltransferase (EC 2.7.7.60). Genes: ispDF (GO014_03775, A0A7X3FP29)
  4-CDP-2-C-methyl-D-erythritol 2-phosphate = 2-C-methyl-D-erythritol 2,4-cyclic diphosphate + CMP [RHEA:23864]
  2-C-methyl-D-erythritol 4-phosphate + CTP + H(+) = 4-CDP-2-C-methyl-D-erythritol + diphosphate [RHEA:13429]
Step 5 of 6: (E)-4-hydroxy-3-methylbut-2-enyl-diphosphate synthase (flavodoxin) (EC 1.17.7.3). Genes: ispG (GO014_10195, A0A7X3FRN9)
  (2E)-4-hydroxy-3-methylbut-2-enyl diphosphate + oxidized [flavodoxin] + H2O + 2 H(+) = 2-C-methyl-D-erythritol 2,4-cyclic diphosphate + reduced [flavodoxin] [RHEA:43604]
Step 6 of 6: 4-hydroxy-3-methylbut-2-enyl diphosphate reductase (EC 1.17.7.4). Genes: ispH (GO014_16190, A0A7X3K4Z9)
  dimethylallyl diphosphate + 2 oxidized [2Fe-2S]-[ferredoxin] + H2O = (2E)-4-hydroxy-3-methylbut-2-enyl diphosphate + 2 reduced [2Fe-2S]-[ferredoxin] + 2 H(+) [RHEA:24825]
  isopentenyl diphosphate + 2 oxidized [2Fe-2S]-[ferredoxin] + H2O = (2E)-4-hydroxy-3-methylbut-2-enyl diphosphate + 2 reduced [2Fe-2S]-[ferredoxin] + 2 H(+) [RHEA:24488]

Pathway: isopentenyl diphosphate biosynthesis via DXP pathway (isoprenoid biosynthesis) in Devosia marina.
